Organism: Utricularia gibba
Source: MapMan bin assignment (PLAZA 5.0)

Arp2/3 polymerization initiation complex (9):
unitig_37.g12857 unitig_26.g9498 unitig_0.g1324 unitig_748.g7174 unitig_37.g12031 unitig_749.g13551 unitig_8.g3933 unitig_699.g19569 unitig_749.g13517

SCAR/WAVE ARP2/3-activating complex (11):
unitig_0.g2537, unitig_32.g10648, unitig_37.g11986, unitig_52.g17716, unitig_578.g16486, unitig_736.g22260, unitig_748.g8077, unitig_8.g3366, unitig_8.g4991, unitig_88.g27658, unitig_92.g28250

Profilin nucleation protein (6):
unitig_0.g2543, unitig_0.g2568, unitig_88.g27663, unitig_32.g11585, unitig_748.g7446, unitig_37.g12264

Fimbrin factor (3):
unitig_37.g12599, unitig_52.g16867, unitig_747.g21648

Villin factor (6):
unitig_0.g2674, unitig_0.g580, unitig_22.g6040, unitig_46.g18441, unitig_748.g7214, unitig_748.g7234

Formin filament elongation factor activities (17):
unitig_0.g224, unitig_0.g2380, unitig_0.g422, unitig_0.g771, unitig_22.g6483, unitig_22.g6926, unitig_26.g10331, unitig_26.g9655, unitig_26.g9930, unitig_52.g17360, unitig_60.g25696, unitig_699.g19678, unitig_736.g22610, unitig_749.g13559, unitig_8.g2937, unitig_85.g27401, unitig_899.g14587

Capping protein heterodimer (5):
unitig_46.g18374, unitig_46.g18363, unitig_48.g30291, unitig_32.g11170, unitig_48.g30289

Factor (11):
unitig_0.g1553, unitig_22.g5221, unitig_26.g9408, unitig_32.g11707, unitig_33.g30212, unitig_60.g25547, unitig_736.g22439, unitig_747.g22025, unitig_749.g13615, unitig_8.g3696, unitig_899.g14894

MapMan bin: Cytoskeleton organisation > microfilament network > actin polymerisation
Identifier: 20.2.2
Parent bin: Cytoskeleton organisation > microfilament network
Child terms with annotated genes: Cytoskeleton organisation > microfilament network > actin polymerisation > Arp2/3 actin polymerization initiation complex (9); Cytoskeleton organisation > microfilament network > actin polymerisation > SCAR/WAVE ARP2/3-activating complex (11); Cytoskeleton organisation > microfilament network > actin polymerisation > profilin actin nucleation protein (6); Cytoskeleton organisation > microfilament network > actin polymerisation > fimbrin actin-crosslinking factor (3); Cytoskeleton organisation > microfilament network > actin polymerisation > villin actin-crosslinking factor (6); Cytoskeleton organisation > microfilament network > actin polymerisation > formin actin filament elongation factor activities (17); Cytoskeleton organisation > microfilament network > actin polymerisation > actin capping protein heterodimer (5); Cytoskeleton organisation > microfilament network > actin polymerisation > actin-depolymerizing factor (ADF) (11)
